A KEGG organism pathway
Organism: Sphingomonas xanthus (Prokaryotes > Bacteria > Alphaproteobacteria > Sphingomonas)
Derived from the reference map by orthology, which does not show that the pathway is active here.

[Reactions]
- Pyruvate => (S)-2-Acetolactate. (S)-2-Acetolactate + CO2 <=> 2 Pyruvate (R00226, EC 2.2.1.6). Catalysed by acetolactate synthase I/II/III large subunit: FMM02_02710.
- Itaconate <=> Itaconyl-CoA. ATP + Itaconate + CoA <=> ADP + Orthophosphate + Itaconyl-CoA (R02404, EC 6.2.1.5). Catalysed by succinyl-CoA synthetase alpha subunit: sucD (FMM02_03610); succinyl-CoA synthetase beta subunit: sucC (FMM02_05105).

This pathway is C5-Branched dibasic acid metabolism - Sphingomonas xanthus.
KEGG pathway sxa00660
Class: Metabolism > Carbohydrate metabolism
